N-acetylneuraminate degradation in Nocardia fluminea

Class: Amino-sugar metabolism. Proteins placed by automatic annotation (unreviewed entries).

Sub-pathway: D-fructose 6-phosphate from N-acetylneuraminate
Step 5 of 5: glucosamine-6-phosphate deaminase (EC 3.5.99.6). Genes: nagB (ATK86_7416, A0A2N3V4D9)
  alpha-D-glucosamine 6-phosphate + H2O = beta-D-fructose 6-phosphate + NH4(+) [RHEA:12172]
